EMBL GEMs Tsukamurella tyrosinosolvens DSM 44234: Alanine and Aspartate Metabolism
Organism: Tsukamurella tyrosinosolvens DSM 44234
8 reactions and 9 genes.
The model file names no subsystems; reactions are grouped by the subsystem or pathway that their identifiers have in BiGG, VMH, KEGG or MetaCyc, so a group may be only a fragment of its pathway.

1. Alanine racemase, EC 5.1.1.1
   L-Alanine ⇌ D-Alanine  (cytosol)
   Genes: WP_082791381.1

2. L-alanine transaminase, EC 2.6.1.2
   2-Oxoglutarate + L-Alanine ⇌ L-Glutamate + Pyruvate  (cytosol)
   Genes: WP_068741248.1

3. Aspartate transaminase, EC 2.6.1.1
   2-Oxoglutarate + L-Aspartate ⇌ L-Glutamate + Oxaloacetate  (cytosol)
   Genes: ABUE39_RS01350 [WP_068523538_1] or WP_068739564.1 or WP_068740931.1

4. L-asparaginase, EC 3.5.1.38
   L-Asparagine + H2O → L-Aspartate + Ammonium  (periplasm)

5. L-asparaginase, EC 3.5.1.38
   L-Asparagine + H2O → L-Aspartate + Ammonium  (cytosol)
   Genes: WP_082791153.1

6. Asparagine synthase (glutamine-hydrolysing), EC 6.3.5.4
   L-Aspartate + ATP + L-Glutamine + H2O → AMP + L-Asparagine + L-Glutamate + H+ + Diphosphate  (cytosol)
   Genes: WP_068739212.1

7. L-aspartate oxidase, EC 1.4.3.2
   L-Aspartate + H2O + O2 → Hydrogen peroxide + Ammonium + Oxaloacetate  (cytosol)
   Genes: WP_068742030.1

8. L-aspartase, EC 4.3.1.1
   L-Aspartate → Fumarate + Ammonium  (cytosol)
   Genes: ABUE39_RS00830 [WP_068523456_1]

Genes: WP_082791381.1, WP_068741248.1, WP_082791153.1, WP_068739212.1, WP_068742030.1, ABUE39_RS00830, ABUE39_RS01350, WP_068739564.1, WP_068740931.1